# RNA polymerase - Chlamydia suis
KEGG pathway csui03020
Organism: Chlamydia suis (Prokaryotes > Bacteria > Chlamydiota > Chlamydia)
Derived from the reference map by orthology, which does not show that the pathway is active here.
Class: Genetic Information Processing > Transcription

[Genes]
  rpoB (Chls_633): DNA-directed RNA polymerase beta subunit [K03043; EC 2.7.7.6]
  rpoC (Chls_632): DNA-directed RNA polymerase beta' subunit [K03046; EC 2.7.7.6]
  rpoA (Chls_852): DNA-directed RNA polymerase alpha subunit [K03040; EC 2.7.7.6]
